One subsystem of EMBL GEMs Acetobacterium bakii DSM 8239, a genome-scale metabolic model of Acetobacterium bakii DSM 8239: 6 reactions and 6 genes.
The model file names no subsystems; reactions are grouped by the subsystem or pathway that their identifiers have in BiGG, VMH, KEGG or MetaCyc, so a group may be only a fragment of its pathway.

- Citrate <=> Isocitrate in the cytosol. Aconitase (EC 4.2.1.3), encoded by WP_050741887.1.
- Cis-Aconitate + H2O <=> Isocitrate in the cytosol. Aconitase (half-reaction B, Isocitrate hydro-lyase) (EC 4.2.1.3), encoded by WP_050741887.1.
- Citrate <=> Cis-Aconitate + H2O in the cytosol. Aconitase (half-reaction A, Citrate hydro-lyase) (EC 4.2.1.3), encoded by WP_050741887.1.
- Fumarate + H2O <=> L-Malate in the cytosol. Fumarase (EC 4.2.1.2), encoded by WP_050739276.1 and WP_050739296.1.
- L-Malate + Nicotinamide adenine dinucleotide <=> H+ + Nicotinamide adenine dinucleotide - reduced + Oxaloacetate in the cytosol. Malate dehydrogenase (EC 1.1.1.37), encoded by WP_050741731.1.
- 2-Oxoglutarate + Coenzyme A + Ferredoxin (oxidized form 4:2) => CO2 + H+ + Succinyl-CoA + Ferredoxin (reduced form 4:2) in the cytosol. Ferredoxin oxidoreductase, encoded by WP_050740140.1 and WP_050740141.1.

Genes: WP_050741887.1, WP_050739276.1, WP_050739296.1, WP_050741731.1, WP_050740140.1, WP_050740141.1

Subsystem: Citric Acid Cycle